L-kynurenine degradation in Sphingomonas baiyangensis

Class: Amino-acid degradation. Proteins placed by automatic annotation (unreviewed entries).

Sub-pathway: L-alanine and anthranilate from L-kynurenine
Step 1 of 1: kynureninase (EC 3.7.1.3). Genes: kynU (FBR43_13945, A0A4U1L641)
  L-kynurenine + H2O = anthranilate + L-alanine + H(+) [RHEA:16813]
  3-hydroxy-L-kynurenine + H2O = 3-hydroxyanthranilate + L-alanine + H(+) [RHEA:25143]
